A KEGG organism pathway
Organism: Deinococcus metallilatus (Prokaryotes > Bacteria > Deinococcota > Deinococcus)
Derived from the reference map by orthology, which does not show that the pathway is active here.

Reactions:
Octadecanoyl-[acyl-carrier protein] => Oleoyl-[acyl-carrier protein]. Octadecanoyl-[acyl-carrier protein] + 2 Reduced ferredoxin + Oxygen + 2 H+ <=> Oleoyl-[acyl-carrier protein] + 2 Oxidized ferredoxin + 2 H2O (R03370, EC 1.14.19.2). Catalysed by acyl-[acyl-carrier protein] desaturase: E5F05_20385.

The pathway described above: Biosynthesis of unsaturated fatty acids - Deinococcus metallilatus
KEGG pathway dmb01040
Class: Metabolism > Lipid metabolism
